TLR3, MYD88, IRAK

Organism: Rattus norvegicus

Regulation
TLR3, MYD88, IRAK activates (+) TNF receptor-associated factor 6

Subunits
Insulin-like growth factor-binding protein complex acid labile subunit (Igfals, UniProt P35859). May have an important role in regulating the access of circulating IGFs to the tissues.
Myeloid differentiation primary response protein MyD88 (Myd88, UniProt Q4QRC0). Adapter protein involved in the Toll-like receptor and IL-1 receptor signaling pathway in the innate immune response. Acts via IRAK1, IRAK2, IRF7 and TRAF6, leading to NF-kappa-B activation, cytokine secretion and the inflammatory response. Increases IL-8 transcription. Involved in IL-18-mediated signaling pathway. Activates IRF1 resulting in its rapid migration into the nucleus to mediate an efficient induction of IFN-beta, NOS2/INOS, and IL12A genes (By similarity). MyD88-mediated signaling in intestinal epithelial cells is crucial for maintenance of gut homeostasis and controls the expression of the antimicrobial lectin REG3G in the small intestine (By similarity).
Interleukin-1 receptor-associated kinase-like 2 (Irak2, UniProt Q4QQS0). Binds to the IL-1 type I receptor following IL-1 engagement, triggering intracellular signaling cascades leading to transcriptional up-regulation and mRNA stabilization.